# RNA processing > ribonuclease activities > protein-only ribonuclease (RNase P)

Organism: Avicennia marina
Source: MapMan bin assignment (PLAZA 5.0)

Genes assigned to this bin (3):
- MSTRG.19577
- MSTRG.21050
- MSTRG.27399

Identifier: 16.6.2
Parent bin: RNA processing > ribonuclease activities
